Organism: Homo sapiens

Predicted complexes listed under this subunit:
PDHA2, [this subunit], SDHAF2 [hu.MAP]
[this subunit], SDHAF2, MOCS1 [hu.MAP3]
SDHB, PDHA2, [this subunit], SDHAF2 [hu.MAP]
SDHB, [this subunit], SDHAF4, SDHAF2 [hu.MAP2]
[this subunit], SDHAF4, SDHAF2, MOCS1 [hu.MAP3]
[this subunit], SDHAF4, SDHAF3, SDHAF2, MOCS1 [hu.MAP3]
[this subunit], SDHAF4, SDHAF3, SDHAF2, PDZRN3 [hu.MAP2]
SDHB, [this subunit], ELAVL1, ERP44, SDHAF2, PDZRN3 [hu.MAP2]
[this subunit], LRRC8A, SLC2A14, SYNE2, MTERF3 [Havugimana2012]
[this subunit], SDHAF4, FAM13C, SDHAF3, SDHAF2, PDZRN3 [hu.MAP2]
SDHD, HGF, SDHB, [this subunit], DHODH, TMEM95, SDHAF4, SDHC, SDHAF3, SDHAF2 [hu.MAP3]

Subunit: SDHA